A KEGG organism pathway
Organism: Arcobacter nitrofigilis (Prokaryotes > Bacteria > Campylobacterota > Arcobacter)
Genes are placed on KEGG's reference pathway by orthology. The organism may not use every step.

[Genes]
* Arnit_0715: MutS III domain protein [K03555]
* Arnit_1559: Smr protein/MutS2 [K07456]
* Arnit_0454: UvrD/REP helicase [K03657; EC 5.6.2.4]
* Arnit_0800: UvrD/REP helicase [K03657; EC 5.6.2.4]
* Arnit_0688: exodeoxyribonuclease VII, large subunit [K03601; EC 3.1.11.6]
* Arnit_1472: Exonuclease VII small subunit [K03602; EC 3.1.11.6]
* Arnit_1883: Exonuclease RNase T and DNA polymerase III [K10857; EC 3.1.11.-]
* Arnit_3029: single-stranded-DNA-specific exonuclease RecJ [K07462; EC 3.1.-.-]
* Arnit_2832: single-strand binding protein [K03111]
* Arnit_3038: DNA polymerase III, alpha subunit [K02337; EC 2.7.7.7]
* Arnit_0002: DNA polymerase III, beta subunit [K02338; EC 2.7.7.7]
* Arnit_2735: DNA polymerase III, subunits gamma and tau [K02343; EC 2.7.7.7]
* Arnit_2834: DNA polymerase III delta [K02340; EC 2.7.7.7]
* Arnit_1731: putative DNA polymerase III delta prime subunit HolB [K02341; EC 2.7.7.7]
* Arnit_0759: DNA polymerase III subunit epsilon [K02342; EC 2.7.7.7]
* Arnit_2158: DNA polymerase III, epsilon subunit [K02342; EC 2.7.7.7]
* Arnit_2267: Exonuclease RNase T and DNA polymerase III [K02342; EC 2.7.7.7]
* Arnit_1604: DNA ligase, NAD-dependent [K01972; EC 6.5.1.2]
* Arnit_2986: DNA adenine methylase [K06223; EC 2.1.1.72]

This pathway is Mismatch repair - Arcobacter nitrofigilis.
KEGG pathway ant03430
Class: Genetic Information Processing > Replication and repair

DNA mismatch repair (MMR) is a highly conserved biological pathway that plays a key role in maintaining genomic stability. MMR corrects DNA mismatches generated during DNA replication, thereby preventing mutations from becoming permanent in dividing cells. MMR also suppresses homologous recombination and was recently shown to play a role in DNA damage signaling. Defects in MMR are associated with genome-wide instability, predisposition to certain types of cancer including HNPCC, resistance to certain chemotherapeutic agents, and abnormalities in meiosis and sterility in mammalian systems. The Escherichia coli MMR pathway has been extensively studied and is well characterized. In E. coli, the mismatch-activated MutS-MutL-ATP complex licenses MutH to incise the nearest unmethylated GATC sequence. UvrD and an exonuclease generate a gap. This gap is filled by pol III and DNA ligase. The GATC sites are then methylated by Dam. Several human MMR proteins have been identified based on their homology to E. coli MMR proteins. These include human homologs of MutS and MutL. Although E. coli MutS and MutL proteins are homodimers, human MutS and MutL homologs are heterodimers. The role of hemimethylated dGATC sites as a signal for strand discrimination is not conserved from E. coli to human. Human MMR is presumed to be nick-directed in vivo, and is thought to discriminate daughter and template strands using a strand-specific nick.
